Organism: Phyllostachys edulis
Source: MapMan bin assignment (PLAZA 5.0)

Genes assigned to this bin (2):
- PH02Gene40939
- PH02Gene44197

MapMan bin: Cell wall organisation > sporopollenin > exine wall formation > primexine deposition factor (NPU)
Identifier: 21.8.3.3
Parent bin: Cell wall organisation > sporopollenin > exine wall formation
